Biotin metabolism - Alistipes ihumii
KEGG pathway aiu00780
Organism: Alistipes ihumii (Prokaryotes > Bacteria > Bacteroidota > Alistipes)
Derived from the reference map by orthology, which does not show that the pathway is active here.
Class: Metabolism > Metabolism of cofactors and vitamins

[Biotin biosynthesis, pimeloyl-ACP/CoA => biotin (module M00123, complete in this genome)]
1. Pimeloyl-[acyl-carrier protein] => 8-Amino-7-oxononanoate. Pimeloyl-[acyl-carrier protein] + L-Alanine <=> 8-Amino-7-oxononanoate + Acyl-carrier protein + CO2 (R10124, EC 2.3.1.47). Catalysed by 8-amino-7-oxononanoate synthase: NQ491_00720.
2. New starting compound: Pimeloyl-CoA => 8-Amino-7-oxononanoate. Pimeloyl-CoA + L-Alanine <=> 8-Amino-7-oxononanoate + CoA + CO2 (R03210, EC 2.3.1.47). Catalysed by 8-amino-7-oxononanoate synthase: NQ491_00720.
3. 8-Amino-7-oxononanoate => 7,8-Diaminononanoate. S-Adenosyl-L-methionine + 8-Amino-7-oxononanoate <=> S-Adenosyl-4-methylthio-2-oxobutanoate + 7,8-Diaminononanoate (R03231, EC 2.6.1.62). Catalysed by adenosylmethionine---8-amino-7-oxononanoate aminotransferase: bioA (NQ491_05730).
4. 7,8-Diaminononanoate => Dethiobiotin. ATP + 7,8-Diaminononanoate + CO2 <=> ADP + Orthophosphate + Dethiobiotin (R03182, EC 6.3.3.3). Catalysed by dethiobiotin synthetase: bioD (NQ491_03690).
5. Dethiobiotin => Biotin. Dethiobiotin + Sulfur donor + 2 S-Adenosyl-L-methionine + 2 e- + 2 H+ <=> Biotin + 2 L-Methionine + 2 5'-Deoxyadenosine (R01078, EC 2.8.1.6). Catalysed by biotin synthase: bioB (NQ491_03685).

[Pimeloyl-ACP biosynthesis, BioC-BioH pathway, malonyl-ACP => pimeloyl-ACP (module M00572, partly present)]
1. Malonyl-[acyl-carrier protein] => Malonyl-[acp] methyl ester. Reaction R09543. No gene is listed for this step.
2. Malonyl-[acp] methyl ester => 3-Ketoglutaryl-[acp] methyl ester. Malonyl-[acp] methyl ester + Malonyl-[acyl-carrier protein] <=> 3-Ketoglutaryl-[acp] methyl ester + CO2 + Acyl-carrier protein (R10115, EC 2.3.1.179). Catalysed by 3-oxoacyl-[acyl-carrier-protein] synthase II: fabF (NQ491_07590).
3. 3-Ketoglutaryl-[acp] methyl ester => 3-Hydroxyglutaryl-[acp] methyl ester. 3-Ketoglutaryl-[acp] methyl ester + NADPH + H+ <=> 3-Hydroxyglutaryl-[acp] methyl ester + NADP+ (R10116, EC 1.1.1.100). Catalysed by 3-oxoacyl-[acyl-carrier protein] reductase: fabG (NQ491_02925).
4. 3-Hydroxyglutaryl-[acp] methyl ester => Enoylglutaryl-[acp] methyl ester. Reaction R10117. No gene is listed for this step.
5. Enoylglutaryl-[acp] methyl ester => Glutaryl-[acp] methyl ester. Enoylglutaryl-[acp] methyl ester + NADPH + H+ <=> Glutaryl-[acp] methyl ester + NADP+ (R10118, EC 1.3.1.10). Catalysed by enoyl-[acyl-carrier protein] reductase I: NQ491_09525.
6. Glutaryl-[acp] methyl ester => 3-Ketopimeloyl-[acp] methyl ester. Glutaryl-[acp] methyl ester + Malonyl-[acyl-carrier protein] <=> 3-Ketopimeloyl-[acp] methyl ester + CO2 + Acyl-carrier protein (R10119, EC 2.3.1.179). Catalysed by 3-oxoacyl-[acyl-carrier-protein] synthase II: fabF.
7. 3-Ketopimeloyl-[acp] methyl ester => 3-Hydroxypimeloyl-[acp] methyl ester. 3-Ketopimeloyl-[acp] methyl ester + NADPH + H+ <=> 3-Hydroxypimeloyl-[acp] methyl ester + NADP+ (R10120, EC 1.1.1.100). Catalysed by 3-oxoacyl-[acyl-carrier protein] reductase: fabG.
8. 3-Hydroxypimeloyl-[acp] methyl ester => Enoylpimeloyl-[acp] methyl ester. Reaction R10121. No gene is listed for this step.
9. Enoylpimeloyl-[acp] methyl ester => Pimeloyl-[acyl-carrier protein] methyl ester. Enoylpimeloyl-[acp] methyl ester + NADPH + H+ <=> Pimeloyl-[acyl-carrier protein] methyl ester + NADP+ (R10122, EC 1.3.1.10). Catalysed by enoyl-[acyl-carrier protein] reductase I: NQ491_09525.
10. Pimeloyl-[acyl-carrier protein] methyl ester => Pimeloyl-[acyl-carrier protein]. Reaction R09725. No gene is listed for this step.

[Further reactions]
- 8-Amino-7-(carboxyamino)nonanoate => Dethiobiotin. 8-Amino-7-(carboxyamino)nonanoate + ATP <=> Dethiobiotin + ADP + Orthophosphate (R12934, EC 6.3.3.3). Catalysed by dethiobiotin synthetase: bioD.

[Modules complete in this genome]
- Biotin biosynthesis, pimeloyl-ACP/CoA => biotin (M00123)
